3-phosphoinositide degradation in Microchloropsis gaditana
Subsystem of 16bestgem Nannochloropsis gaditana, a genome-scale metabolic model of Microchloropsis gaditana. It holds 3 reactions and 21 genes.

- a 1-phosphatidyl-1D-myo-inositol 3-phosphate + H2O -> a 1-phosphatidyl-1D-myo-inositol + phosphate in the cytosol. 1-phosphatidyl-1D-myo-inositol-3-phosphate 3-phosphohydrolase, encoded by (Naga_100024g53) or (Naga_100057g9) or (Naga_100005g114) or (Naga_100311g1) or (Naga_100174g1) or (Naga_100177g20) or (Naga_100041g16) or (Naga_100554g1) or (Naga_100310g6) or (Naga_100026g3) or (Naga_100035g28) or (Naga_100414g5) or (Naga_100420g1) or (Naga_100244g10 and Naga_100281g2).
- a 1-phosphatidyl-1D-myo-inositol 4,5-bisphosphate + H2O -> a 1-phosphatidyl-1D-myo-inositol 4-phosphate + phosphate in the cytosol. IP3 phosphatase, encoded by (Naga_100058g10) or (Naga_100007g108) or (Naga_100554g1) or (Naga_100060g5) or (Naga_100057g5) or (Naga_100952g1) or (Naga_100114g11).
- 1-phosphatidyl-1D-myo-inositol 3,4,5-trisphosphate + H2O -> a 1-phosphatidyl-1D-myo-inositol 3,4-bisphosphate + phosphate in the cytosol. 1-phosphatidyl-1D-myo-inositol-3,4,5-trisphosphate 5-phosphohydrolase, encoded by Naga_100058g10.